Organism: Cucumis sativus
Source: MapMan bin assignment (MapMan store resource 536)

Genes assigned to this bin (1):
- csav3_1g042830

MapMan bin: Protein homeostasis > ubiquitin-proteasome system > N-degron pathways > Pro/N-degron pathway > GID ubiquitination complex > component GID5
Identifier: 19.2.1.3.1.5
Parent bin: Protein homeostasis > ubiquitin-proteasome system > N-degron pathways > Pro/N-degron pathway > GID ubiquitination complex
